AMP biosynthesis via salvage pathway in Filobasidium floriforme

Class: Purine metabolism. Proteins placed by automatic annotation (unreviewed entries).

Sub-pathway: AMP from adenine
Step 1 of 1: adenine phosphoribosyltransferase (EC 2.4.2.7). Genes: FFLO_04292 (A0A8K0JJ41)
  AMP + diphosphate = 5-phospho-alpha-D-ribose 1-diphosphate + adenine [RHEA:16609]

Sub-pathway: AMP from adenosine
Step 1 of 1: adenosine kinase (EC 2.7.1.20). Genes: FFLO_06152 (A0A8K0NMG3)
  adenosine + ATP = AMP + ADP + H(+) [RHEA:20824]
